Cytoskeleton organisation > microfilament network > actin-membrane compartment interaction > NET-type actin-membrane nexus protein families > actin-binding protein (NET3)
Medicago truncatula, MapMan bin assignment (PLAZA 5.0)

Identifier: 20.2.5.1.3
Parent bin: Cytoskeleton organisation > microfilament network > actin-membrane compartment interaction > NET-type actin-membrane nexus protein families

Genes assigned to this bin (2):
- Medtr1g088965
- Medtr7g108070
